Folate biosynthesis in Arachnia propionica F0230a

Genome GCF_000277715.1 (Actinomycetota); 6 of 9 orthologous groups present.

- FolE, GTP cyclohydrolase I (COG0302; EC 3.5.4.16): HMPREF9154_RS02000 (WP_014845543.1, 188 aa)
- FolB, Dihydroneopterin aldolase (COG1539; EC 4.1.2.25): HMPREF9154_RS02010 (WP_041696117.1, 122 aa)
- FolK, 7,8-dihydro-6-hydroxymethylpterin-pyrophosphokinase (COG0801; EC 2.7.6.3): HMPREF9154_RS02015 (WP_014845545.1, 187 aa)
- FolP, Dihydropteroate synthase (COG0294; EC 2.5.1.15): HMPREF9154_RS02005 (WP_014845544.1, 266 aa)
- FolC, Folylpolyglutamate synthase/Dihydrofolate synthase (COG0285; EC 6.3.2.12;EC 6.3.2.17): HMPREF9154_RS08810 (WP_014846839.1, 443 aa)
- FolA, Dihydrofolate reductase (COG0262; EC 1.5.1.3): HMPREF9154_RS04705 (WP_014846058.1, 159 aa)
Not found in this genome: FolE2 (COG1469), NIF3 (COG0327), PhoA (COG1785)
